Phenylalanine metabolism - Candidatus Dehalogenimonas loeffleri
KEGG pathway dlf00360
Organism: Candidatus Dehalogenimonas loeffleri (Prokaryotes > Bacteria > Chloroflexota > Dehalogenimonas)
Derived from the reference map by orthology, which does not show that the pathway is active here.
Only part of this genome's gene assignments is listed here.
Class: Metabolism > Amino acid metabolism

[Reactions]
* Phenylpyruvate <=> L-Phenylalanine. L-Phenylalanine + 2-Oxoglutarate <=> Phenylpyruvate + L-Glutamate (R00694, EC 2.6.1.9). Catalysed by histidinol-phosphate aminotransferase: hisC (V8247_08495).
